Menaquinone biosynthesis in Acidovorax delafieldii 2AN

Class: Quinol/quinone metabolism. Proteins placed by automatic annotation (unreviewed entries).

Sub-pathway: menaquinol from 1,4-dihydroxy-2-naphthoate
Step 2 of 2: demethylmenaquinone methyltransferase (EC 2.1.1.163); 2-methoxy-6-polyprenyl-1,4-benzoquinol methylase (EC 2.1.1.201). Genes: ubiE (AcdelDRAFT_2633, C5T6V3)
  a 2-demethylmenaquinol + S-adenosyl-L-methionine = a menaquinol + S-adenosyl-L-homocysteine + H(+) [RHEA:42640]
  a 2-methoxy-6-(all-trans-polyprenyl)benzene-1,4-diol + S-adenosyl-L-methionine = a 5-methoxy-2-methyl-3-(all-trans-polyprenyl)benzene-1,4-diol + S-adenosyl-L-homocysteine + H(+) [RHEA:28286]

Not placed at a step:
Member: 1,4-dihydroxy-2-naphthoyl-CoA synthase (EC 4.1.3.36). Genes: menB (AcdelDRAFT_3402, C5T922)
  2-succinylbenzoyl-CoA + H(+) = 1,4-dihydroxy-2-naphthoyl-CoA + H2O [RHEA:26562]
